# Protein modification > phosphorylation > protein aspartate phosphatase superfamily > FCP phosphatase families > subcluster D phosphatase

Organism: Eragrostis curvula
Source: MapMan bin assignment (PLAZA 5.0)

Genes assigned to this bin (3):
- EJB05_33010
- EJB05_33044
- EJB05_08796

Identifier: 18.4.26.1.2
Parent bin: Protein modification > phosphorylation > protein aspartate phosphatase superfamily > FCP phosphatase families
